A KEGG organism pathway
Organism: Luteimonas granuli (Prokaryotes > Bacteria > other Gammaproteobacteria > Luteimonas)
Derived from the reference map by orthology, which does not show that the pathway is active here.
Only part of this genome's gene assignments is listed here.

## Reactions
  L-Asparagine => L-Aspartate. L-Asparagine + H2O <=> L-Aspartate + Ammonia (R00485, EC 3.5.1.1). Catalysed by L-asparaginase / beta-aspartyl-peptidase: FPZ22_06680.
  3-Cyano-L-alanine => gamma-Glutamyl-beta-cyanoalanine. 3-Cyano-L-alanine + L-Glutamate <=> gamma-Glutamyl-beta-cyanoalanine + H2O (R03970, EC 2.3.2.2). Catalysed by gamma-glutamyltranspeptidase / glutathione hydrolase: ggt (FPZ22_01920).
  3-Aminopropiononitrile => gamma-Glutamyl-beta-aminopropiononitrile. 3-Aminopropiononitrile + L-Glutamate <=> gamma-Glutamyl-beta-aminopropiononitrile + H2O (R03971, EC 2.3.2.2). Catalysed by gamma-glutamyltranspeptidase / glutathione hydrolase: ggt.
  Dhurrin => (S)-4-Hydroxymandelonitrile. Dhurrin + H2O <=> (S)-4-Hydroxymandelonitrile + beta-D-Glucose (R10035, EC 3.2.1.21). Catalysed by beta-glucosidase: FPZ22_13135.
  Prunasin => Mandelonitrile. Prunasin + H2O <=> Mandelonitrile + D-Glucose (R02558, EC 3.2.1.21). Catalysed by beta-glucosidase: FPZ22_13135.
  Amygdalin => Prunasin. Prunasin + D-Glucose <=> Amygdalin + H2O (R02985, EC 3.2.1.21). Catalysed by beta-glucosidase: FPZ22_13135.
  Lotaustralin => (2R)-2-Hydroxy-2-methylbutanenitrile. Lotaustralin + H2O <=> (2R)-2-Hydroxy-2-methylbutanenitrile + beta-D-Glucose (R10039, EC 3.2.1.21). Catalysed by beta-glucosidase: FPZ22_13135.
  Linamarin => Acetone cyanohydrin. Linamarin + H2O <=> Acetone cyanohydrin + beta-D-Glucose (R10040, EC 3.2.1.21). Catalysed by beta-glucosidase: FPZ22_13135.

This pathway is Cyanoamino acid metabolism - Luteimonas granuli.
KEGG pathway lug00460
Class: Metabolism > Metabolism of other amino acids
